Organism: Yoonia vestfoldensis SMR4r, genome GCF_002158905.1 (Alphaproteobacteria); 9 of 12 orthologous groups of one pathway present.

- AtpA, FoF1-type ATP synthase, alpha subunit (COG0056; EC 7.1.2.2): LOKVESSMR4R_RS00680 (WP_087205800.1, 511 aa)
- AtpD, FoF1-type ATP synthase, beta subunit (COG0055; EC 7.1.2.2): LOKVESSMR4R_RS00690 (WP_087205804.1, 474 aa)
- AtpG, FoF1-type ATP synthase, gamma subunit (COG0224; EC 7.1.2.2): LOKVESSMR4R_RS00685 (WP_087205802.1, 290 aa)
- AtpH, FoF1-type ATP synthase, delta subunit (COG0712; EC 7.1.2.2): LOKVESSMR4R_RS00675 (WP_204248702.1, 186 aa)
- AtpC, FoF1-type ATP synthase, epsilon subunit (COG0355; EC 7.1.2.2): LOKVESSMR4R_RS00695 (WP_087205806.1, 145 aa)
- AtpB, FoF1-type ATP synthase, membrane subunit a (COG0356; EC 7.1.2.2): LOKVESSMR4R_RS13455 (WP_087213232.1, 250 aa)
- AtpF, FoF1-type ATP synthase, membrane subunit b or b' (COG0711; EC 7.1.2.2): LOKVESSMR4R_RS13440 (WP_087209269.1, 185 aa), LOKVESSMR4R_RS13445 (WP_087209272.1, 181 aa)
- AtpE, FoF1-type ATP synthase, membrane subunit c/Archaeal/vacuolar-type H+-ATPase, subunit K (COG0636; EC 7.1.2.2): LOKVESSMR4R_RS13450 (WP_007206947.1, 74 aa)
- AtpZ, FoF1-type ATP synthase AtpZ/Atp1/AtpQ subunit, putative Ca2+/Mg2+ transporter (COG5336; EC 7.1.2.2): LOKVESSMR4R_RS13460 (WP_087209275.1, 111 aa)
Not found in this genome: AtpI (COG3312), Atp1 (COG5756), AtpR (COG5757)

Pathway or system: FoF1-type ATP synthase.
